One subsystem of EMBL GEMs Sphingobium yanoikuyae ATCC 51230, a genome-scale metabolic model of Sphingobium yanoikuyae ATCC 51230: 7 reactions and 10 genes.
The model file names no subsystems; reactions are grouped by the subsystem or pathway that their identifiers have in BiGG, VMH, KEGG or MetaCyc, so a group may be only a fragment of its pathway.

reaction | equation | compartment | EC | gene rule | PMID
Alanine racemase | L-Alanine <=> D-Alanine | cytosol | 5.1.1.1 | WP_004207222.1 | -
L-alanine transaminase | 2-Oxoglutarate + L-Alanine <=> L-Glutamate + Pyruvate | cytosol | 2.6.1.2 | A6768_RS24345 | -
Aspartate transaminase | 2-Oxoglutarate + L-Aspartate <=> L-Glutamate + Oxaloacetate | cytosol | 2.6.1.1 | WP_004208515.1 or WP_004209494.1 or WP_004212042.1 or A6768_RS25690 | -
L-asparaginase | L-Asparagine + H2O => L-Aspartate + Ammonium | cytosol | 3.5.1.38 | A6768_RS02260 | -
Asparagine synthase (glutamine-hydrolysing) | L-Aspartate + ATP + L-Glutamine + H2O => AMP + L-Asparagine + L-Glutamate + H+ + Diphosphate | cytosol | 6.3.5.4 | WP_004212161.1 or WP_004212596.1 | -
Asparagine synthetase | L-Aspartate + ATP + Ammonium => AMP + L-Asparagine + H+ + Diphosphate | cytosol | 6.3.1.1 | A6768_RS02260 | -
L-aspartate oxidase | L-Aspartate + H2O + O2 => Hydrogen peroxide + Ammonium + Oxaloacetate | cytosol | 1.4.3.2 | WP_004208124.1 | -

Genes: WP_004207222.1, A6768_RS24345, A6768_RS02260, WP_004212161.1, WP_004212596.1, WP_004208124.1, WP_004208515.1, WP_004209494.1, WP_004212042.1, A6768_RS25690

Subsystem: Alanine and Aspartate Metabolism